IMP biosynthesis via salvage pathway in Testicularia cyperi

Class: Purine metabolism. Proteins placed by automatic annotation (unreviewed entries).

Other members. Genes: BCV70DRAFT_179959 (A0A317XKU9)
